Schizosaccharomyces_pombe (Yeast-Species-GEMs, models): Glycerolipid metabolism (part 3 of 3)
Organism: Schizosaccharomyces pombe
320 reactions and 16 genes.

reaction | equation | compartment | EC | gene rule | PMID
r_2341: 1-acyl-sn-glycerol-3-phosphate acyltransferase (1-16:1, 2-18:1), lipid particle | oleoyl-CoA + 1-acyl-sn-glycerol 3-phosphate (16:1) -> CoA + phosphatidate (1-16:1, 2-18:1) | lipid particle | 2.3.1.51, 3.1.1.3 | YLD2_SCHPO or YEX5_SCHPO | -
r_2318: glycerol-3-phosphate acyltransferase (18:0), lipid particle | glycerol 3-phosphate + stearoyl-CoA -> CoA + 1-acyl-sn-glycerol 3-phosphate (18:0) | lipid particle | 2.3.1.15, 2.3.1.42 | YOL4_SCHPO | -
r_2342: 1-acyl-sn-glycerol-3-phosphate acyltransferase (1-18:0, 2-18:1), lipid particle | oleoyl-CoA + 1-acyl-sn-glycerol 3-phosphate (18:0) -> CoA + phosphatidate (1-18:0, 2-18:1) | lipid particle | 2.3.1.51, 3.1.1.3 | YLD2_SCHPO or YEX5_SCHPO | -
r_2319: glycerol-3-phosphate acyltransferase (18:1), lipid particle | glycerol 3-phosphate + oleoyl-CoA -> CoA + 1-acyl-sn-glycerol 3-phosphate (18:1) | lipid particle | 2.3.1.15, 2.3.1.42 | YOL4_SCHPO | -
r_2343: 1-acyl-sn-glycerol-3-phosphate acyltransferase (1-18:1, 2-18:1), lipid particle | oleoyl-CoA + 1-acyl-sn-glycerol 3-phosphate (18:1) -> CoA + phosphatidate (1-18:1, 2-18:1) | lipid particle | 2.3.1.51, 3.1.1.3 | YLD2_SCHPO or YEX5_SCHPO | -
r_2320: dihydroxyacetone phosphate acyltransferase (16:0), lipid particle | dihydroxyacetone phosphate + palmitoyl-CoA -> CoA + acylglycerone phosphate (16:0) | lipid particle | 2.3.1.15, 2.3.1.42 | YOL4_SCHPO | -
r_2321: dihydroxyacetone phosphate acyltransferase (16:1), lipid particle | dihydroxyacetone phosphate + palmitoleoyl-CoA(4-) -> CoA + acylglycerone phosphate (16:1) | lipid particle | 2.3.1.15, 2.3.1.42 | YOL4_SCHPO | -
r_2322: dihydroxyacetone phosphate acyltransferase (18:0), lipid particle | dihydroxyacetone phosphate + stearoyl-CoA -> CoA + acylglycerone phosphate (18:0) | lipid particle | 2.3.1.15, 2.3.1.42 | YOL4_SCHPO | -
r_2323: dihydroxyacetone phosphate acyltransferase (18:1), lipid particle | dihydroxyacetone phosphate + oleoyl-CoA -> CoA + acylglycerone phosphate (18:1) | lipid particle | 2.3.1.15, 2.3.1.42 | YOL4_SCHPO | -
r_3224: DGPP phosphatase (1-16:0, 2-16:1), vacuolar membrane | H2O + 1,2-diacylglycerol 3-diphosphate (1-16:0, 2-16:1) -> phosphatidate (1-16:0, 2-16:1) + phosphate + H+ | vacuolar membrane | 3.1.3.4, 3.1.3.81 | DPP1_SCHPO | -
r_2352: PA phosphatase (1-16:0, 2-16:1), vacuolar membrane | phosphatidate (1-16:0, 2-16:1) + H2O -> phosphate + diglyceride (1-16:0, 2-16:1) | vacuolar membrane | 3.1.3.4, 3.1.3.81 | DPP1_SCHPO | -
r_3225: DGPP phosphatase (1-16:1, 2-16:1), vacuolar membrane | H2O + 1,2-diacylglycerol 3-diphosphate (1-16:1, 2-16:1) -> phosphate + phosphatidate (1-16:1, 2-16:1) + H+ | vacuolar membrane | 3.1.3.4, 3.1.3.81 | DPP1_SCHPO | -
r_2354: PA phosphatase (1-16:1, 2-16:1), vacuolar membrane | H2O + phosphatidate (1-16:1, 2-16:1) -> phosphate + diglyceride (1-16:1, 2-16:1) | vacuolar membrane | 3.1.3.4, 3.1.3.81 | DPP1_SCHPO | -
r_3226: DGPP phosphatase (1-18:0, 2-16:1), vacuolar membrane | H2O + 1,2-diacylglycerol 3-diphosphate (1-18:0, 2-16:1) -> phosphate + phosphatidate (1-18:0, 2-16:1) + H+ | vacuolar membrane | 3.1.3.4, 3.1.3.81 | DPP1_SCHPO | -
r_2356: PA phosphatase (1-18:0, 2-16:1), vacuolar membrane | H2O + phosphatidate (1-18:0, 2-16:1) -> phosphate + diglyceride (1-18:0, 2-16:1) | vacuolar membrane | 3.1.3.4, 3.1.3.81 | DPP1_SCHPO | -
r_3227: DGPP phosphatase (1-18:1, 2-16:1), vacuolar membrane | H2O + 1,2-diacylglycerol 3-diphosphate (1-18:1, 2-16:1) -> phosphate + phosphatidate (1-18:1, 2-16:1) + H+ | vacuolar membrane | 3.1.3.4, 3.1.3.81 | DPP1_SCHPO | -
r_2358: PA phosphatase (1-18:1, 2-16:1), vacuolar membrane | H2O + phosphatidate (1-18:1, 2-16:1) -> phosphate + diglyceride (1-18:1, 2-16:1) | vacuolar membrane | 3.1.3.4, 3.1.3.81 | DPP1_SCHPO | -
r_3228: DGPP phosphatase (1-16:0, 2-18:1), vacuolar membrane | H2O + 1,2-diacylglycerol 3-diphosphate (1-16:0, 2-18:1) -> phosphate + phosphatidate (1-16:0, 2-18:1) + H+ | vacuolar membrane | 3.1.3.4, 3.1.3.81 | DPP1_SCHPO | -
r_2353: PA phosphatase (1-16:0, 2-18:1), vacuolar membrane | H2O + phosphatidate (1-16:0, 2-18:1) -> phosphate + diglyceride (1-16:0, 2-18:1) | vacuolar membrane | 3.1.3.4, 3.1.3.81 | DPP1_SCHPO | -
r_3229: DGPP phosphatase (1-16:1, 2-18:1), vacuolar membrane | H2O + 1,2-diacylglycerol 3-diphosphate (1-16:1, 2-18:1) -> phosphate + phosphatidate (1-16:1, 2-18:1) + H+ | vacuolar membrane | 3.1.3.4, 3.1.3.81 | DPP1_SCHPO | -
r_2355: PA phosphatase (1-16:1, 2-18:1), vacuolar membrane | H2O + phosphatidate (1-16:1, 2-18:1) -> phosphate + diglyceride (1-16:1, 2-18:1) | vacuolar membrane | 3.1.3.4, 3.1.3.81 | DPP1_SCHPO | -
r_3230: DGPP phosphatase (1-18:0, 2-18:1), vacuolar membrane | H2O + 1,2-diacylglycerol 3-diphosphate (1-18:0, 2-18:1) -> phosphate + phosphatidate (1-18:0, 2-18:1) + H+ | vacuolar membrane | 3.1.3.4, 3.1.3.81 | DPP1_SCHPO | -
r_2357: PA phosphatase (1-18:0, 2-18:1), vacuolar membrane | H2O + phosphatidate (1-18:0, 2-18:1) -> phosphate + diglyceride (1-18:0, 2-18:1) | vacuolar membrane | 3.1.3.4, 3.1.3.81 | DPP1_SCHPO | -
r_3231: DGPP phosphatase (1-18:1, 2-18:1), vacuolar membrane | H2O + 1,2-diacylglycerol 3-diphosphate (1-18:1, 2-18:1) -> phosphate + phosphatidate (1-18:1, 2-18:1) + H+ | vacuolar membrane | 3.1.3.4, 3.1.3.81 | DPP1_SCHPO | -
r_2359: PA phosphatase (1-18:1, 2-18:1), vacuolar membrane | H2O + phosphatidate (1-18:1, 2-18:1) -> phosphate + diglyceride (1-18:1, 2-18:1) | vacuolar membrane | 3.1.3.4, 3.1.3.81 | DPP1_SCHPO | -
r_3244: lysoPA phosphatase (16:0), vacuolar membrane | H2O + 1-acyl-sn-glycerol 3-phosphate (16:0) -> phosphate + 1-monoglyceride (16:0) | vacuolar membrane | 3.1.3.4, 3.1.3.81 | DPP1_SCHPO | -
r_3245: lysoPA phosphatase (16:1), vacuolar membrane | H2O + 1-acyl-sn-glycerol 3-phosphate (16:1) -> phosphate + 1-monoglyceride (16:1) | vacuolar membrane | 3.1.3.4, 3.1.3.81 | DPP1_SCHPO | -
r_3246: lysoPA phosphatase (18:0), vacuolar membrane | H2O + 1-acyl-sn-glycerol 3-phosphate (18:0) -> phosphate + 1-monoglyceride (18:0) | vacuolar membrane | 3.1.3.4, 3.1.3.81 | DPP1_SCHPO | -
r_3247: lysoPA phosphatase (18:1), vacuolar membrane | H2O + 1-acyl-sn-glycerol 3-phosphate (18:1) -> phosphate + 1-monoglyceride (18:1) | vacuolar membrane | 3.1.3.4, 3.1.3.81 | DPP1_SCHPO | -
r_3316: PC phospholipase A2 (1-16:0, 2-16:1), lipid particle | H2O + phosphatidylcholine (1-16:0, 2-16:1) -> H+ + palmitoleate + 1-acylglycerophosphocholine (16:0) | lipid particle | 3.1.1.3 | YEX5_SCHPO | -
r_3317: PC phospholipase A2 (1-16:1, 2-16:1), lipid particle | H2O + phosphatidylcholine (1-16:1, 2-16:1) -> H+ + palmitoleate + 1-acylglycerophosphocholine (16:1) | lipid particle | 3.1.1.3 | YEX5_SCHPO | -
r_3318: PC phospholipase A2 (1-18:0, 2-16:1), lipid particle | H2O + phosphatidylcholine (1-18:0, 2-16:1) -> H+ + palmitoleate + 1-acylglycerophosphocholine (18:0) | lipid particle | 3.1.1.3 | YEX5_SCHPO | -
r_3319: PC phospholipase A2 (1-18:1, 2-16:1), lipid particle | H2O + phosphatidylcholine (1-18:1, 2-16:1) -> H+ + palmitoleate + 1-acylglycerophosphocholine (18:1) | lipid particle | 3.1.1.3 | YEX5_SCHPO | -
r_3320: PC phospholipase A2 (1-16:0, 2-18:1), lipid particle | H2O + phosphatidylcholine (1-16:0, 2-18:1) -> H+ + oleate + 1-acylglycerophosphocholine (16:0) | lipid particle | 3.1.1.3 | YEX5_SCHPO | -
r_3321: PC phospholipase A2 (1-16:1, 2-18:1), lipid particle | H2O + phosphatidylcholine (1-16:1, 2-18:1) -> H+ + oleate + 1-acylglycerophosphocholine (16:1) | lipid particle | 3.1.1.3 | YEX5_SCHPO | -
r_3322: PC phospholipase A2 (1-18:0, 2-18:1), lipid particle | H2O + phosphatidylcholine (1-18:0, 2-18:1) -> H+ + oleate + 1-acylglycerophosphocholine (18:0) | lipid particle | 3.1.1.3 | YEX5_SCHPO | -
r_3323: PC phospholipase A2 (1-18:1, 2-18:1), lipid particle | H2O + phosphatidylcholine (1-18:1, 2-18:1) -> H+ + oleate + 1-acylglycerophosphocholine (18:1) | lipid particle | 3.1.1.3 | YEX5_SCHPO | -
r_3324: PE phospholipase A2 (1-16:0, 2-16:1), lipid particle | H2O + phosphatidylethanolamine (1-16:0, 2-16:1) -> H+ + palmitoleate + 1-acylglycerophosphoethanolamine (16:0) | lipid particle | 3.1.1.3 | YEX5_SCHPO | -
r_3312: lysoPE (1-16:0) oleoyl-CoA acyltransferase, lipid particle | oleoyl-CoA + 1-acylglycerophosphoethanolamine (16:0) -> CoA + phosphatidylethanolamine (1-16:0, 2-18:1) | lipid particle | 3.1.1.3 | TLG3_SCHPO | -
r_3328: PE phospholipase A2 (1-16:0, 2-18:1), lipid particle | H2O + phosphatidylethanolamine (1-16:0, 2-18:1) -> H+ + oleate + 1-acylglycerophosphoethanolamine (16:0) | lipid particle | 3.1.1.3 | YEX5_SCHPO | -
r_3325: PE phospholipase A2 (1-16:1, 2-16:1), lipid particle | H2O + phosphatidylethanolamine (1-16:1, 2-16:1) -> H+ + palmitoleate + 1-acylglycerophosphoethanolamine (16:1) | lipid particle | 3.1.1.3 | YEX5_SCHPO | -
r_3313: lysoPE (1-16:1) oleoyl-CoA acyltransferase, lipid particle | oleoyl-CoA + 1-acylglycerophosphoethanolamine (16:1) -> CoA + phosphatidylethanolamine (1-16:1, 2-18:1) | lipid particle | 3.1.1.3 | TLG3_SCHPO | -
r_3329: PE phospholipase A2 (1-16:1, 2-18:1), lipid particle | H2O + phosphatidylethanolamine (1-16:1, 2-18:1) -> H+ + oleate + 1-acylglycerophosphoethanolamine (16:1) | lipid particle | 3.1.1.3 | YEX5_SCHPO | -
r_3326: PE phospholipase A2 (1-18:0, 2-16:1), lipid particle | H2O + phosphatidylethanolamine (1-18:0, 2-16:1) -> H+ + palmitoleate + 1-acylglycerophosphoethanolamine (18:0) | lipid particle | 3.1.1.3 | YEX5_SCHPO | -
r_3314: lysoPE (1-18:0) oleoyl-CoA acyltransferase, lipid particle | oleoyl-CoA + 1-acylglycerophosphoethanolamine (18:0) -> CoA + phosphatidylethanolamine (1-18:0, 2-18:1) | lipid particle | 3.1.1.3 | TLG3_SCHPO | -
r_3330: PE phospholipase A2 (1-18:0, 2-18:1), lipid particle | H2O + phosphatidylethanolamine (1-18:0, 2-18:1) -> H+ + oleate + 1-acylglycerophosphoethanolamine (18:0) | lipid particle | 3.1.1.3 | YEX5_SCHPO | -
r_3327: PE phospholipase A2 (1-18:1, 2-16:1), lipid particle | H2O + phosphatidylethanolamine (1-18:1, 2-16:1) -> H+ + palmitoleate + 1-acylglycerophosphoethanolamine (18:1) | lipid particle | 3.1.1.3 | YEX5_SCHPO | -
r_3315: lysoPE (1-18:1) oleoyl-CoA acyltransferase, lipid particle | oleoyl-CoA + 1-acylglycerophosphoethanolamine (18:1) -> CoA + phosphatidylethanolamine (1-18:1, 2-18:1) | lipid particle | 3.1.1.3 | TLG3_SCHPO | -
r_3331: PE phospholipase A2 (1-18:1, 2-18:1), lipid particle | H2O + phosphatidylethanolamine (1-18:1, 2-18:1) -> H+ + oleate + 1-acylglycerophosphoethanolamine (18:1) | lipid particle | 3.1.1.3 | YEX5_SCHPO | -
r_2400: diacylglycerol acyltransferase (1-16:0, 2-16:1, 3-16:0), lipid particle | palmitoyl-CoA + diglyceride (1-16:0, 2-16:1) -> CoA + triglyceride (1-16:0, 2-16:1, 3-16:0) | lipid particle | 2.3.1.20, 2.3.1.22 | DGAT2_SCHPO | -
r_3264: TAG lipase (1-16:0, 2-16:1, 3-16:0), lipid particle | triglyceride (1-16:0, 2-16:1, 3-16:0) + H2O -> H+ + palmitate + diglyceride (1-16:0, 2-16:1) | lipid particle | 3.1.1.-, 3.1.1.3 | YDJ8_SCHPO or YEX5_SCHPO or TLG3_SCHPO or ATG15_SCHPO | -
r_2408: diacylglycerol acyltransferase (1-16:0, 2-16:1, 3-16:1), lipid particle | palmitoleoyl-CoA(4-) + diglyceride (1-16:0, 2-16:1) -> CoA + triglyceride (1-16:0, 2-16:1, 3-16:1) | lipid particle | 2.3.1.20, 2.3.1.22 | DGAT2_SCHPO | -
r_3265: TAG lipase (1-16:0, 2-16:1, 3-16:1), lipid particle | triglyceride (1-16:0, 2-16:1, 3-16:1) + H2O -> H+ + palmitoleate + diglyceride (1-16:0, 2-16:1) | lipid particle | 3.1.1.-, 3.1.1.3 | YDJ8_SCHPO or YEX5_SCHPO or TLG3_SCHPO | -
r_2416: diacylglycerol acyltransferase (1-16:0, 2-16:1, 3-18:0), lipid particle | stearoyl-CoA + diglyceride (1-16:0, 2-16:1) -> CoA + triglyceride (1-16:0, 2-16:1, 3-18:0) | lipid particle | 2.3.1.20, 2.3.1.22 | DGAT2_SCHPO | -
r_3266: TAG lipase (1-16:0, 2-16:1, 3-18:0), lipid particle | triglyceride (1-16:0, 2-16:1, 3-18:0) + H2O -> H+ + stearate + diglyceride (1-16:0, 2-16:1) | lipid particle | 3.1.1.-, 3.1.1.3 | YDJ8_SCHPO or YEX5_SCHPO or TLG3_SCHPO | -
r_2424: diacylglycerol acyltransferase (1-16:0, 2-16:1, 3-18:1), lipid particle | oleoyl-CoA + diglyceride (1-16:0, 2-16:1) -> CoA + triglyceride (1-16:0, 2-16:1, 3-18:1) | lipid particle | 2.3.1.20, 2.3.1.22 | DGAT2_SCHPO | -
r_3267: TAG lipase (1-16:0, 2-16:1, 3-18:1), lipid particle | triglyceride (1-16:0, 2-16:1, 3-18:1) + H2O -> H+ + oleate + diglyceride (1-16:0, 2-16:1) | lipid particle | 3.1.1.-, 3.1.1.3 | YDJ8_SCHPO or YEX5_SCHPO or TLG3_SCHPO | -
r_3296: DAG lipase (1-16:0, 2-16:1), lipid particle | diglyceride (1-16:0, 2-16:1) + H2O -> H+ + palmitoleate + 1-monoglyceride (16:0) | lipid particle | 3.1.1.3 | TLG3_SCHPO | -
r_3308: MAG lipase (1-16:0), lipid particle | H2O + 1-monoglyceride (16:0) -> H+ + palmitate + glycerol | lipid particle | 3.1.1.23 | MGLL_SCHPO | -
r_2401: diacylglycerol acyltransferase (1-16:0, 2-18:1, 3-16:0), lipid particle | palmitoyl-CoA + diglyceride (1-16:0, 2-18:1) -> CoA + triglyceride (1-16:0, 2-18:1, 3-16:0) | lipid particle | 2.3.1.20, 2.3.1.22 | DGAT2_SCHPO | -
r_3280: TAG lipase (1-16:0, 2-18:1, 3-16:0), lipid particle | triglyceride (1-16:0, 2-18:1, 3-16:0) + H2O -> H+ + palmitate + diglyceride (1-16:0, 2-18:1) | lipid particle | 3.1.1.-, 3.1.1.3 | YDJ8_SCHPO or YEX5_SCHPO or TLG3_SCHPO | -
r_2409: diacylglycerol acyltransferase (1-16:0, 2-18:1, 3-16:1), lipid particle | palmitoleoyl-CoA(4-) + diglyceride (1-16:0, 2-18:1) -> CoA + triglyceride (1-16:0, 2-18:1, 3-16:1) | lipid particle | 2.3.1.20, 2.3.1.22 | DGAT2_SCHPO | -
r_3281: TAG lipase (1-16:0, 2-18:1, 3-16:1), lipid particle | triglyceride (1-16:0, 2-18:1, 3-16:1) + H2O -> H+ + palmitoleate + diglyceride (1-16:0, 2-18:1) | lipid particle | 3.1.1.-, 3.1.1.3 | YDJ8_SCHPO or YEX5_SCHPO or TLG3_SCHPO | -
r_2417: diacylglycerol acyltransferase (1-16:0, 2-18:1, 3-18:0), lipid particle | stearoyl-CoA + diglyceride (1-16:0, 2-18:1) -> CoA + triglyceride (1-16:0, 2-18:1, 3-18:0) | lipid particle | 2.3.1.20, 2.3.1.22 | DGAT2_SCHPO | -
r_3282: TAG lipase (1-16:0, 2-18:1, 3-18:0), lipid particle | triglyceride (1-16:0, 2-18:1, 3-18:0) + H2O -> H+ + stearate + diglyceride (1-16:0, 2-18:1) | lipid particle | 3.1.1.-, 3.1.1.3 | YDJ8_SCHPO or YEX5_SCHPO or TLG3_SCHPO | -
r_2425: diacylglycerol acyltransferase (1-16:0, 2-18:1, 3-18:1), lipid particle | oleoyl-CoA + diglyceride (1-16:0, 2-18:1) -> CoA + triglyceride (1-16:0, 2-18:1, 3-18:1) | lipid particle | 2.3.1.20, 2.3.1.22 | DGAT2_SCHPO | -
r_3283: TAG lipase (1-16:0, 2-18:1, 3-18:1), lipid particle | triglyceride (1-16:0, 2-18:1, 3-18:1) + H2O -> H+ + oleate + diglyceride (1-16:0, 2-18:1) | lipid particle | 3.1.1.-, 3.1.1.3 | YDJ8_SCHPO or YEX5_SCHPO or TLG3_SCHPO | -
r_3300: DAG lipase (1-16:0, 2-18:1), lipid particle | diglyceride (1-16:0, 2-18:1) + H2O -> H+ + oleate + 1-monoglyceride (16:0) | lipid particle | 3.1.1.3 | TLG3_SCHPO | -
r_2402: diacylglycerol acyltransferase (1-16:1, 2-16:1, 3-16:0), lipid particle | palmitoyl-CoA + diglyceride (1-16:1, 2-16:1) -> CoA + triglyceride (1-16:1, 2-16:1, 3-16:0) | lipid particle | 2.3.1.20, 2.3.1.22 | DGAT2_SCHPO | -
r_3268: TAG lipase (1-16:1, 2-16:1, 3-16:0), lipid particle | triglyceride (1-16:1, 2-16:1, 3-16:0) + H2O -> H+ + palmitate + diglyceride (1-16:1, 2-16:1) | lipid particle | 3.1.1.-, 3.1.1.3 | YDJ8_SCHPO or YEX5_SCHPO or TLG3_SCHPO | -
r_2410: diacylglycerol acyltransferase (1-16:1, 2-16:1, 3-16:1), lipid particle | palmitoleoyl-CoA(4-) + diglyceride (1-16:1, 2-16:1) -> CoA + triglyceride (1-16:1, 2-16:1, 3-16:1) | lipid particle | 2.3.1.20, 2.3.1.22 | DGAT2_SCHPO | -
r_3269: TAG lipase (1-16:1, 2-16:1, 3-16:1), lipid particle | triglyceride (1-16:1, 2-16:1, 3-16:1) + H2O -> H+ + palmitoleate + diglyceride (1-16:1, 2-16:1) | lipid particle | 3.1.1.-, 3.1.1.3 | YDJ8_SCHPO or YEX5_SCHPO or TLG3_SCHPO | -
r_2418: diacylglycerol acyltransferase (1-16:1, 2-16:1, 3-18:0), lipid particle | stearoyl-CoA + diglyceride (1-16:1, 2-16:1) -> CoA + triglyceride (1-16:1, 2-16:1, 3-18:0) | lipid particle | 2.3.1.20, 2.3.1.22 | DGAT2_SCHPO | -
r_3270: TAG lipase (1-16:1, 2-16:1, 3-18:0), lipid particle | triglyceride (1-16:1, 2-16:1, 3-18:0) + H2O -> H+ + stearate + diglyceride (1-16:1, 2-16:1) | lipid particle | 3.1.1.-, 3.1.1.3 | YDJ8_SCHPO or YEX5_SCHPO or TLG3_SCHPO | -
r_2426: diacylglycerol acyltransferase (1-16:1, 2-16:1, 3-18:1), lipid particle | oleoyl-CoA + diglyceride (1-16:1, 2-16:1) -> CoA + triglyceride (1-16:1, 2-16:1, 3-18:1) | lipid particle | 2.3.1.20, 2.3.1.22 | DGAT2_SCHPO | -
r_3271: TAG lipase (1-16:1, 2-16:1, 3-18:1), lipid particle | triglyceride (1-16:1, 2-16:1, 3-18:1) + H2O -> H+ + oleate + diglyceride (1-16:1, 2-16:1) | lipid particle | 3.1.1.-, 3.1.1.3 | YDJ8_SCHPO or YEX5_SCHPO or TLG3_SCHPO | -
r_3297: DAG lipase (1-16:1, 2-16:1), lipid particle | diglyceride (1-16:1, 2-16:1) + H2O -> H+ + palmitoleate + 1-monoglyceride (16:1) | lipid particle | 3.1.1.3 | ATG15_SCHPO or TLG3_SCHPO | -
r_3309: MAG lipase (1-16:1), lipid particle | H2O + 1-monoglyceride (16:1) -> H+ + palmitoleate + glycerol | lipid particle | 3.1.1.23 | MGLL_SCHPO | -
r_2403: diacylglycerol acyltransferase (1-16:1, 2-18:1, 3-16:0), lipid particle | palmitoyl-CoA + diglyceride (1-16:1, 2-18:1) -> CoA + triglyceride (1-16:1, 2-18:1, 3-16:0) | lipid particle | 2.3.1.20, 2.3.1.22 | DGAT2_SCHPO | -
r_3284: TAG lipase (1-16:1, 2-18:1, 3-16:0), lipid particle | triglyceride (1-16:1, 2-18:1, 3-16:0) + H2O -> H+ + palmitate + diglyceride (1-16:1, 2-18:1) | lipid particle | 3.1.1.-, 3.1.1.3 | YDJ8_SCHPO or YEX5_SCHPO or TLG3_SCHPO | -
r_2411: diacylglycerol acyltransferase (1-16:1, 2-18:1, 3-16:1), lipid particle | palmitoleoyl-CoA(4-) + diglyceride (1-16:1, 2-18:1) -> CoA + triglyceride (1-16:1, 2-18:1, 3-16:1) | lipid particle | 2.3.1.20, 2.3.1.22 | DGAT2_SCHPO | -
r_3285: TAG lipase (1-16:1, 2-18:1, 3-16:1), lipid particle | triglyceride (1-16:1, 2-18:1, 3-16:1) + H2O -> H+ + palmitoleate + diglyceride (1-16:1, 2-18:1) | lipid particle | 3.1.1.-, 3.1.1.3 | YDJ8_SCHPO or YEX5_SCHPO or TLG3_SCHPO | -
r_2419: diacylglycerol acyltransferase (1-16:1, 2-18:1, 3-18:0), lipid particle | stearoyl-CoA + diglyceride (1-16:1, 2-18:1) -> CoA + triglyceride (1-16:1, 2-18:1, 3-18:0) | lipid particle | 2.3.1.20, 2.3.1.22 | DGAT2_SCHPO | -
r_3286: TAG lipase (1-16:1, 2-18:1, 3-18:0), lipid particle | triglyceride (1-16:1, 2-18:1, 3-18:0) + H2O -> H+ + stearate + diglyceride (1-16:1, 2-18:1) | lipid particle | 3.1.1.-, 3.1.1.3 | YDJ8_SCHPO or YEX5_SCHPO or TLG3_SCHPO | -
r_2427: diacylglycerol acyltransferase (1-16:1, 2-18:1, 3-18:1), lipid particle | oleoyl-CoA + diglyceride (1-16:1, 2-18:1) -> CoA + triglyceride (1-16:1, 2-18:1, 3-18:1) | lipid particle | 2.3.1.20, 2.3.1.22 | DGAT2_SCHPO | -
r_3287: TAG lipase (1-16:1, 2-18:1, 3-18:1), lipid particle | triglyceride (1-16:1, 2-18:1, 3-18:1) + H2O -> H+ + oleate + diglyceride (1-16:1, 2-18:1) | lipid particle | 3.1.1.-, 3.1.1.3 | YDJ8_SCHPO or YEX5_SCHPO or TLG3_SCHPO | -
r_3301: DAG lipase (1-16:1, 2-18:1), lipid particle | diglyceride (1-16:1, 2-18:1) + H2O -> H+ + oleate + 1-monoglyceride (16:1) | lipid particle | 3.1.1.3 | TLG3_SCHPO | -
r_2404: diacylglycerol acyltransferase (1-18:0, 2-16:1, 3-16:0), lipid particle | palmitoyl-CoA + diglyceride (1-18:0, 2-16:1) -> CoA + triglyceride (1-18:0, 2-16:1, 3-16:0) | lipid particle | 2.3.1.20, 2.3.1.22 | DGAT2_SCHPO | -
r_3272: TAG lipase (1-18:0, 2-16:1, 3-16:0), lipid particle | triglyceride (1-18:0, 2-16:1, 3-16:0) + H2O -> H+ + palmitate + diglyceride (1-18:0, 2-16:1) | lipid particle | 3.1.1.-, 3.1.1.3 | YDJ8_SCHPO or YEX5_SCHPO or TLG3_SCHPO | -
r_2412: diacylglycerol acyltransferase (1-18:0, 2-16:1, 3-16:1), lipid particle | palmitoleoyl-CoA(4-) + diglyceride (1-18:0, 2-16:1) -> CoA + triglyceride (1-18:0, 2-16:1, 3-16:1) | lipid particle | 2.3.1.20, 2.3.1.22 | DGAT2_SCHPO | -
r_3273: TAG lipase (1-18:0, 2-16:1, 3-16:1), lipid particle | triglyceride (1-18:0, 2-16:1, 3-16:1) + H2O -> H+ + palmitoleate + diglyceride (1-18:0, 2-16:1) | lipid particle | 3.1.1.-, 3.1.1.3 | YDJ8_SCHPO or YEX5_SCHPO or TLG3_SCHPO | -
r_2420: diacylglycerol acyltransferase (1-18:0, 2-16:1, 3-18:0), lipid particle | stearoyl-CoA + diglyceride (1-18:0, 2-16:1) -> CoA + triglyceride (1-18:0, 2-16:1, 3-18:0) | lipid particle | 2.3.1.20, 2.3.1.22 | DGAT2_SCHPO | -
r_3274: TAG lipase (1-18:0, 2-16:1, 3-18:0), lipid particle | triglyceride (1-18:0, 2-16:1, 3-18:0) + H2O -> H+ + stearate + diglyceride (1-18:0, 2-16:1) | lipid particle | 3.1.1.-, 3.1.1.3 | YDJ8_SCHPO or YEX5_SCHPO or TLG3_SCHPO | -
r_2428: diacylglycerol acyltransferase (1-18:0, 2-16:1, 3-18:1), lipid particle | oleoyl-CoA + diglyceride (1-18:0, 2-16:1) -> CoA + triglyceride (1-18:0, 2-16:1, 3-18:1) | lipid particle | 2.3.1.20, 2.3.1.22 | DGAT2_SCHPO | -
r_3275: TAG lipase (1-18:0, 2-16:1, 3-18:1), lipid particle | triglyceride (1-18:0, 2-16:1, 3-18:1) + H2O -> H+ + oleate + diglyceride (1-18:0, 2-16:1) | lipid particle | 3.1.1.-, 3.1.1.3 | YDJ8_SCHPO or YEX5_SCHPO or TLG3_SCHPO | -
r_3298: DAG lipase (1-18:0, 2-16:1), lipid particle | diglyceride (1-18:0, 2-16:1) + H2O -> H+ + palmitoleate + 1-monoglyceride (18:0) | lipid particle | 3.1.1.3 | TLG3_SCHPO | -
r_3310: MAG lipase (1-18:0), lipid particle | H2O + 1-monoglyceride (18:0) -> H+ + stearate + glycerol | lipid particle | 3.1.1.23 | MGLL_SCHPO | -
r_2405: diacylglycerol acyltransferase (1-18:0, 2-18:1, 3-16:0), lipid particle | palmitoyl-CoA + diglyceride (1-18:0, 2-18:1) -> CoA + triglyceride (1-18:0, 2-18:1, 3-16:0) | lipid particle | 2.3.1.20, 2.3.1.22 | DGAT2_SCHPO | -
r_3288: TAG lipase (1-18:0, 2-18:1, 3-16:0), lipid particle | triglyceride (1-18:0, 2-18:1, 3-16:0) + H2O -> H+ + palmitate + diglyceride (1-18:0, 2-18:1) | lipid particle | 3.1.1.-, 3.1.1.3 | YDJ8_SCHPO or YEX5_SCHPO or TLG3_SCHPO | -
r_2413: diacylglycerol acyltransferase (1-18:0, 2-18:1, 3-16:1), lipid particle | palmitoleoyl-CoA(4-) + diglyceride (1-18:0, 2-18:1) -> CoA + triglyceride (1-18:0, 2-18:1, 3-16:1) | lipid particle | 2.3.1.20, 2.3.1.22 | DGAT2_SCHPO | -
r_3289: TAG lipase (1-18:0, 2-18:1, 3-16:1), lipid particle | triglyceride (1-18:0, 2-18:1, 3-16:1) + H2O -> H+ + palmitoleate + diglyceride (1-18:0, 2-18:1) | lipid particle | 3.1.1.-, 3.1.1.3 | YDJ8_SCHPO or YEX5_SCHPO or TLG3_SCHPO | -
r_2421: diacylglycerol acyltransferase (1-18:0, 2-18:1, 3-18:0), lipid particle | stearoyl-CoA + diglyceride (1-18:0, 2-18:1) -> CoA + triglyceride (1-18:0, 2-18:1, 3-18:0) | lipid particle | 2.3.1.20, 2.3.1.22 | DGAT2_SCHPO | -
r_3290: TAG lipase (1-18:0, 2-18:1, 3-18:0), lipid particle | triglyceride (1-18:0, 2-18:1, 3-18:0) + H2O -> H+ + stearate + diglyceride (1-18:0, 2-18:1) | lipid particle | 3.1.1.-, 3.1.1.3 | YDJ8_SCHPO or YEX5_SCHPO or TLG3_SCHPO | -
r_2429: diacylglycerol acyltransferase (1-18:0, 2-18:1, 3-18:1), lipid particle | oleoyl-CoA + diglyceride (1-18:0, 2-18:1) -> CoA + triglyceride (1-18:0, 2-18:1, 3-18:1) | lipid particle | 2.3.1.20, 2.3.1.22 | DGAT2_SCHPO | -
r_3291: TAG lipase (1-18:0, 2-18:1, 3-18:1), lipid particle | triglyceride (1-18:0, 2-18:1, 3-18:1) + H2O -> H+ + oleate + diglyceride (1-18:0, 2-18:1) | lipid particle | 3.1.1.-, 3.1.1.3 | YDJ8_SCHPO or YEX5_SCHPO or TLG3_SCHPO | -
r_3302: DAG lipase (1-18:0, 2-18:1), lipid particle | diglyceride (1-18:0, 2-18:1) + H2O -> H+ + oleate + 1-monoglyceride (18:0) | lipid particle | 3.1.1.3 | TLG3_SCHPO | -
r_2406: diacylglycerol acyltransferase (1-18:1, 2-16:1, 3-16:0), lipid particle | palmitoyl-CoA + diglyceride (1-18:1, 2-16:1) -> CoA + triglyceride (1-18:1, 2-16:1, 3-16:0) | lipid particle | 2.3.1.20, 2.3.1.22 | DGAT2_SCHPO | -
r_3276: TAG lipase (1-18:1, 2-16:1, 3-16:0), lipid particle | triglyceride (1-18:1, 2-16:1, 3-16:0) + H2O -> H+ + palmitate + diglyceride (1-18:1, 2-16:1) | lipid particle | 3.1.1.-, 3.1.1.3 | YDJ8_SCHPO or YEX5_SCHPO or TLG3_SCHPO | -
r_2414: diacylglycerol acyltransferase (1-18:1, 2-16:1, 3-16:1), lipid particle | palmitoleoyl-CoA(4-) + diglyceride (1-18:1, 2-16:1) -> CoA + triglyceride (1-18:1, 2-16:1, 3-16:1) | lipid particle | 2.3.1.20, 2.3.1.22 | DGAT2_SCHPO | -
r_3277: TAG lipase (1-18:1, 2-16:1, 3-16:1), lipid particle | triglyceride (1-18:1, 2-16:1, 3-16:1) + H2O -> H+ + palmitoleate + diglyceride (1-18:1, 2-16:1) | lipid particle | 3.1.1.-, 3.1.1.3 | YDJ8_SCHPO or YEX5_SCHPO or TLG3_SCHPO | -
r_2422: diacylglycerol acyltransferase (1-18:1, 2-16:1, 3-18:0), lipid particle | stearoyl-CoA + diglyceride (1-18:1, 2-16:1) -> CoA + triglyceride (1-18:1, 2-16:1, 3-18:0) | lipid particle | 2.3.1.20, 2.3.1.22 | DGAT2_SCHPO | -
r_3278: TAG lipase (1-18:1, 2-16:1, 3-18:0), lipid particle | triglyceride (1-18:1, 2-16:1, 3-18:0) + H2O -> H+ + stearate + diglyceride (1-18:1, 2-16:1) | lipid particle | 3.1.1.-, 3.1.1.3 | YDJ8_SCHPO or YEX5_SCHPO or TLG3_SCHPO | -
r_2430: diacylglycerol acyltransferase (1-18:1, 2-16:1, 3-18:1), lipid particle | oleoyl-CoA + diglyceride (1-18:1, 2-16:1) -> CoA + triglyceride (1-18:1, 2-16:1, 3-18:1) | lipid particle | 2.3.1.20, 2.3.1.22 | DGAT2_SCHPO | -
r_3279: TAG lipase (1-18:1, 2-16:1, 3-18:1), lipid particle | triglyceride (1-18:1, 2-16:1, 3-18:1) + H2O -> H+ + oleate + diglyceride (1-18:1, 2-16:1) | lipid particle | 3.1.1.-, 3.1.1.3 | YDJ8_SCHPO or YEX5_SCHPO or TLG3_SCHPO | -
r_3299: DAG lipase (1-18:1, 2-16:1), lipid particle | diglyceride (1-18:1, 2-16:1) + H2O -> H+ + palmitoleate + 1-monoglyceride (18:1) | lipid particle | 3.1.1.3 | TLG3_SCHPO | -
r_3311: MAG lipase (1-18:1), lipid particle | H2O + 1-monoglyceride (18:1) -> H+ + oleate + glycerol | lipid particle | 3.1.1.23 | MGLL_SCHPO | -
r_2407: diacylglycerol acyltransferase (1-18:1, 2-18:1, 3-16:0), lipid particle | palmitoyl-CoA + diglyceride (1-18:1, 2-18:1) -> CoA + triglyceride (1-18:1, 2-18:1, 3-16:0) | lipid particle | 2.3.1.20, 2.3.1.22 | DGAT2_SCHPO | -
r_3292: TAG lipase (1-18:1, 2-18:1, 3-16:0), lipid particle | triglyceride (1-18:1, 2-18:1, 3-16:0) + H2O -> H+ + palmitate + diglyceride (1-18:1, 2-18:1) | lipid particle | 3.1.1.-, 3.1.1.3 | YDJ8_SCHPO or YEX5_SCHPO or TLG3_SCHPO | -
r_2415: diacylglycerol acyltransferase (1-18:1, 2-18:1, 3-16:1), lipid particle | palmitoleoyl-CoA(4-) + diglyceride (1-18:1, 2-18:1) -> CoA + triglyceride (1-18:1, 2-18:1, 3-16:1) | lipid particle | 2.3.1.20, 2.3.1.22 | DGAT2_SCHPO | -
r_3293: TAG lipase (1-18:1, 2-18:1, 3-16:1), lipid particle | triglyceride (1-18:1, 2-18:1, 3-16:1) + H2O -> H+ + palmitoleate + diglyceride (1-18:1, 2-18:1) | lipid particle | 3.1.1.-, 3.1.1.3 | YDJ8_SCHPO or YEX5_SCHPO or TLG3_SCHPO | -
r_2423: diacylglycerol acyltransferase (1-18:1, 2-18:1, 3-18:0), lipid particle | stearoyl-CoA + diglyceride (1-18:1, 2-18:1) -> CoA + triglyceride (1-18:1, 2-18:1, 3-18:0) | lipid particle | 2.3.1.20, 2.3.1.22 | DGAT2_SCHPO | -
r_3294: TAG lipase (1-18:1, 2-18:1, 3-18:0), lipid particle | triglyceride (1-18:1, 2-18:1, 3-18:0) + H2O -> H+ + stearate + diglyceride (1-18:1, 2-18:1) | lipid particle | 3.1.1.-, 3.1.1.3 | YDJ8_SCHPO or YEX5_SCHPO or TLG3_SCHPO | -
r_2431: diacylglycerol acyltransferase (1-18:1, 2-18:1, 3-18:1), lipid particle | oleoyl-CoA + diglyceride (1-18:1, 2-18:1) -> CoA + triglyceride (1-18:1, 2-18:1, 3-18:1) | lipid particle | 2.3.1.20, 2.3.1.22 | DGAT2_SCHPO | -
r_3295: TAG lipase (1-18:1, 2-18:1, 3-18:1), lipid particle | triglyceride (1-18:1, 2-18:1, 3-18:1) + H2O -> H+ + oleate + diglyceride (1-18:1, 2-18:1) | lipid particle | 3.1.1.-, 3.1.1.3 | YDJ8_SCHPO or YEX5_SCHPO or TLG3_SCHPO | -
r_3303: DAG lipase (1-18:1, 2-18:1), lipid particle | diglyceride (1-18:1, 2-18:1) + H2O -> H+ + oleate + 1-monoglyceride (18:1) | lipid particle | 3.1.1.3 | TLG3_SCHPO | -